Glycogen biosynthesis in Pararhodospirillum oryzae

Class: Glycan biosynthesis. Proteins placed by automatic annotation (unreviewed entries).

Member: glucose-1-phosphate adenylyltransferase (EC 2.7.7.27). Genes: glgC (ROR02_18960, A0A512H8I6)
  alpha-D-glucose 1-phosphate + ATP + H(+) = ADP-alpha-D-glucose + diphosphate [RHEA:12120]
Member: starch synthase (EC 2.4.1.21). Genes: glgA (ROR02_18970, A0A512H8I0)
  [(1->4)-alpha-D-glucosyl](n) + ADP-alpha-D-glucose = [(1->4)-alpha-D-glucosyl](n+1) + ADP + H(+) [RHEA:18189]
Other members. Genes: glgB (ROR02_05630, A0A512H4P9)
